pentose phosphate pathway

Organism: Kalanchoe laxiflora
Source: KlaxifloraCyc enzyme list, placed on PMN pathways by enzyme name (computationally predicted pathway/genome database)

Identifier: PENTOSE-P-PWY
Synonyms: pentose shunt; hexose monophosphate shunt; phosphogluconate pathway; superpathway of oxidative and non-oxidative branches of pentose phosphate pathway
Pathway class: Pentose Phosphate Pathways
Sub-pathways: pentose phosphate pathway (non-oxidative branch); pentose phosphate pathway (oxidative branch) I
Evidence in the reference record: computational

Summary (from the reference record of this pathway):
General Information: The pentose phosphate pathway is an alternative way of oxidizing glucose. This oxidation is coupled with NADPH synthesis. The pathway has two primary reaction sequences: the pentose phosphate pathway (oxidative branch) I and the pentose phosphate pathway (non-oxidative branch). In the former, β-D-glucose 6-phosphate is oxidized to D-ribulose 5-phosphate; this step is the source of reducing equivalents for biosynthesis reactions in the shape of NADPH. The subsequent non-oxidative portion represents a series of transaldolase and transketolase reactions, in which D-ribulose 5-phosphate is converted into β-D-fructofuranose 6-phosphate and D-glyceraldehyde 3-phosphate. As a result this pathway is a source of reducing power and is also important for the conversion of hexoses to pentoses. This pathway is usually understood to be cytosolic. However, it was shown in spinach that the complete set of pentose phosphate pathway enzymes could be found in the chloroplasts of leaf cells, whereas only enzymes covering the first two steps of the pathway could be found in the cytosol [PMID 12228497].

Reactions in order:
[pentose phosphate pathway (oxidative branch) I]
1. D-glucopyranose 6-phosphate + NADP+ => 6-phospho D-glucono-1,5-lactone + NADPH + H+ (EC 1.1.1.49; GLU6PDEHYDROG-RXN)
   enzyme: NADP+-dependent glucose-6-phosphate dehydrogenase, encoded by Kalax.0049s0065, Kalax.0026s0025, Kalax.0001s0265, Kalax.0968s0004, Kalax.0686s0011, Kalax.0007s0144, Kalax.0263s0011, Kalax.0401s0013, Kalax.0166s0008
2. 6-phospho D-glucono-1,5-lactone + H2O => H+ + D-gluconate 6-phosphate (EC 3.1.1.31; 6PGLUCONOLACT-RXN)
   enzyme: 6-phosphogluconolactonase, encoded by Kalax.0536s0023, Kalax.0622s0016, Kalax.0135s0011, Kalax.1193s0002, Kalax.0544s0036, Kalax.1301s0004, Kalax.0905s0011, Kalax.0369s0011, Kalax.1092s0015
3. D-gluconate 6-phosphate + NADP+ => D-ribulose 5-phosphate + CO2 + NADPH (EC 1.1.1.44; RXN-9952)
   enzyme: 6-phosphogluconate dehydrogenase, decarboxylating, encoded by Kalax.0065s0109, Kalax.0217s0023, Kalax.0039s0166, Kalax.0009s0152, Kalax.0092s0094, Kalax.0442s0010
[pentose phosphate pathway (non-oxidative branch)]
4. D-ribulose 5-phosphate <=> D-xylulose 5-phosphate (EC 5.1.3.1; RIBULP3EPIM-RXN)
   enzyme: ribulose-phosphate 3-epimerase, encoded by Kalax.0959s0016, Kalax.0159s0055, Kalax.0120s0005, Kalax.0205s0065
5. D-ribulose 5-phosphate <=> D-ribose 5-phosphate (EC 5.3.1.6; RIB5PISOM-RXN)
   enzyme: ribose-5-phosphate isomerase, encoded by Kalax.0894s0007, Kalax.0271s0012, Kalax.0518s0007, Kalax.0039s0082, Kalax.0027s0160, Kalax.1461s0005, Kalax.0031s0111, Kalax.0119s0058, Kalax.0051s0041, Kalax.0864s0009, Kalax.0037s0113
6. D-ribose 5-phosphate + D-xylulose 5-phosphate <=> D-sedoheptulose 7-phosphate + D-glyceraldehyde 3-phosphate (EC 2.2.1.1; 1TRANSKETO-RXN)
   enzyme: transketolase, encoded by Kalax.0002s0060, Kalax.0214s0019, Kalax.0483s0001, Kalax.0727s0014, Kalax.0025s0030, Kalax.0004s0332, Kalax.0118s0046, Kalax.0028s0184
   follows step 4
7. D-sedoheptulose 7-phosphate + D-glyceraldehyde 3-phosphate <=> β-D-fructofuranose 6-phosphate + D-erythrose 4-phosphate (EC 2.2.1.2; TRANSALDOL-RXN)
   enzyme: transaldolase, encoded by Kalax.0160s0033, Kalax.0696s0002, Kalax.0727s0014, Kalax.0025s0030, Kalax.0136s0015, Kalax.0004s0332, Kalax.0211s0008, Kalax.0017s0209, Kalax.0073s0056
8. D-erythrose 4-phosphate + D-xylulose 5-phosphate <=> β-D-fructofuranose 6-phosphate + D-glyceraldehyde 3-phosphate (EC 2.2.1.1; 2TRANSKETO-RXN)
   enzyme: transketolase, encoded by Kalax.0002s0060, Kalax.0214s0019, Kalax.0483s0001, Kalax.0727s0014, Kalax.0025s0030, Kalax.0004s0332, Kalax.0118s0046, Kalax.0028s0184

Genes (53): Kalax.0049s0065, Kalax.0026s0025, Kalax.0001s0265, Kalax.0968s0004, Kalax.0686s0011, Kalax.0007s0144, Kalax.0263s0011, Kalax.0401s0013, Kalax.0166s0008, Kalax.0536s0023, Kalax.0622s0016, Kalax.0135s0011, Kalax.1193s0002, Kalax.0544s0036, Kalax.1301s0004, Kalax.0905s0011, Kalax.0369s0011, Kalax.1092s0015, Kalax.0065s0109, Kalax.0217s0023, Kalax.0039s0166, Kalax.0009s0152, Kalax.0092s0094, Kalax.0442s0010, Kalax.0959s0016, Kalax.0159s0055, Kalax.0120s0005, Kalax.0205s0065, Kalax.0894s0007, Kalax.0271s0012, Kalax.0518s0007, Kalax.0039s0082, Kalax.0027s0160, Kalax.1461s0005, Kalax.0031s0111, Kalax.0119s0058, Kalax.0051s0041, Kalax.0864s0009, Kalax.0037s0113, Kalax.0002s0060, Kalax.0214s0019, Kalax.0483s0001, Kalax.0727s0014, Kalax.0025s0030, Kalax.0004s0332, Kalax.0118s0046, Kalax.0028s0184, Kalax.0160s0033, Kalax.0696s0002, Kalax.0136s0015, Kalax.0211s0008, Kalax.0017s0209, Kalax.0073s0056
